# Cytoskeleton organisation > actin and tubulin folding > Prefoldin co-chaperone complex > component PFD4

Organism: Lactuca sativa
Source: MapMan bin assignment (PLAZA 5.0)

Genes assigned to this bin (1):
- Lsat_1_v5_gn_5_68360

Identifier: 20.3.2.4
Parent bin: Cytoskeleton organisation > actin and tubulin folding > Prefoldin co-chaperone complex
